KDO(2)-lipid A biosynthesis in Rhizobacter koreensis

Class: Glycolipid biosynthesis. Proteins placed by automatic annotation (unreviewed entries).

Other members. Genes: acpP (HQN59_14500, A0A7Y6NPH8)
